A KEGG organism pathway
Organism: Burkholderia thailandensis E254 (Prokaryotes > Bacteria > Betaproteobacteria > Burkholderia)
Derived from the reference map by orthology, which does not show that the pathway is active here.

[Reaction sequence 1]
1. D-Glucose 1-phosphate => dTDP-glucose. dTTP + D-Glucose 1-phosphate <=> Diphosphate + dTDP-glucose (R02328, EC 2.7.7.24). Catalysed by glucose-1-phosphate thymidylyltransferase: rfbA (BTN_244).
2. dTDP-glucose => dTDP-4-oxo-6-deoxy-D-glucose. dTDP-glucose <=> dTDP-4-oxo-6-deoxy-D-glucose + H2O (R06513, EC 4.2.1.46). Catalysed by dTDP-glucose 4,6-dehydratase: rfbB (BTN_245).
3. dTDP-4-oxo-6-deoxy-D-glucose <=> dTDP-4-dehydro-beta-L-rhamnose (R06514, EC 5.1.3.13). Catalysed by dTDP-4-dehydrorhamnose 3,5-epimerase: rfbC (BTN_243).
4. dTDP-4-dehydro-beta-L-rhamnose => dTDP-L-rhamnose. dTDP-L-rhamnose + NADP+ <=> dTDP-4-dehydro-beta-L-rhamnose + NADPH + H+ (R02777, EC 1.1.1.133). Catalysed by dTDP-4-dehydrorhamnose reductase: rfbD (BTN_242).

[Further reactions]
  D-Glucose 1-phosphate <=> D-Glucose 6-phosphate (R08639, EC 5.4.2.2). Catalysed by phosphomannomutase / phosphoglucomutase: BTN_225.
  1D-myo-Inositol 3-phosphate => myo-Inositol. 1D-myo-Inositol 3-phosphate + H2O <=> myo-Inositol + Orthophosphate (R01187, EC 3.1.3.25). Catalysed by myo-inositol-1(or 4)-monophosphatase: BTN_3149.
  myo-Inositol => 2,4,6/3,5-Pentahydroxycyclohexanone. myo-Inositol + NAD+ <=> 2,4,6/3,5-Pentahydroxycyclohexanone + NADH + H+ (R01183, EC 1.1.1.18). Catalysed by myo-inositol 2-dehydrogenase / D-chiro-inositol 1-dehydrogenase: BTN_2457, BTN_2458.
  D-Glucose => D-Glucose 6-phosphate. ATP + D-Glucose <=> ADP + D-Glucose 6-phosphate (R00299, EC 2.7.1.2). Catalysed by glucokinase: glk (BTN_167).

The pathway described above: Streptomycin biosynthesis - Burkholderia thailandensis E254
KEGG pathway bthe00521
Class: Metabolism > Biosynthesis of other secondary metabolites

[Modules complete in this genome]
  dTDP-L-Rha biosynthesis, Glc-1P => dTDP-L-Rha (M00793)
